Glycerophospholipid metabolism in Massilia arenae

Class: Membrane lipid metabolism. Proteins placed by automatic annotation (unreviewed entries).

Member: glycerol-3-phosphate dehydrogenase [NAD(P)(+)] (EC 1.1.1.94); glycerol-3-phosphate dehydrogenase (NAD(+)) (EC 1.1.1.8). Genes: gpsA (FVD38_12820, A0A5C7G5A5)
  sn-glycerol 3-phosphate + NAD(+) = dihydroxyacetone phosphate + NADH + H(+) [RHEA:11092]
  sn-glycerol 3-phosphate + NADP(+) = dihydroxyacetone phosphate + NADPH + H(+) [RHEA:11096]
